Organism: Ceratophyllum demersum
Source: MapMan bin assignment (PLAZA 5.0)

Genes assigned to this bin (3):
- CDE09G0893
- CDE11G0399
- CDE11G1250

MapMan bin: Lipid metabolism > sphingolipid biosynthesis > sphingoid long-chain base kinase
Identifier: 5.4.8
Parent bin: Lipid metabolism > sphingolipid biosynthesis
